# Neuroactive ligand signaling - Dipodomys spectabilis (banner-tailed kangaroo rat)
KEGG pathway dsp04082
Organism: Dipodomys spectabilis (banner-tailed kangaroo rat) (Eukaryotes > Animals > Mammals > Rodents)
The steps and any description are KEGG's general ones. This genome's genes are matched to them by orthology.
Class: Environmental Information Processing > Signaling molecules and interaction

Interactions and regulation (reference wiring, genes placed by orthology):
  L-Glutamate is linked to Grm1/Grm5, Grm2 group (Grm2, Grm3, Grm4, Grm6, Grm7, Grm8), Grin3a group (Grin3a, Grin3b, Grin1, Grin2a, Grin2b, Grin2c, Grin2d), Gria1 group (Gria1, Gria2, Gria3, Gria4), Grik1 group (Grik1, Grik2, Grik3, Grik4, Grik5) and Slc1a1 group (Slc1a1, Slc1a2, Slc1a3, Slc1a6, Slc1a7) (relation type not given).
  Grm1/Grm5 activates Gnaq and 122124612 [GNAS]/122124614 [GNAS].
  Gnaq activates Plcb3 group (Plcb3, Plcb2, Plcb1, Plcb4).
  Plcb3 group is linked to Prkca/Prkcb/Prkcg via Diacylglycerol.
  122124612 [GNAS]/122124614 [GNAS] activates Adcy1 group (Adcy1, Adcy2, Adcy3, Adcy5, Adcy6, Adcy7, Adcy8, Adcy9, Adcy4).
  Adcy1 group is linked to Prkacb/Prkaca via 3',5'-Cyclic AMP.
  Grm2 group activates Gnb5 group (Gnb5, Gnai2, Gnai3, Gnai1, Gnao1, Gnb1, Gnb2, Gng3, Gng4, Gng5, Gng7, Gng10, Gng11, Gngt1, Gngt2, Gng13, Gng2, Gng12, Gnb4, Gng8, 122115548 [GNG5], 122115891 [GNG5], 122122831 [GNG5], 122104437 [GNG10], 122113091 [GNG10]).
  Gnb5 group inhibits Adcy2 group (Adcy1, Adcy2, Adcy3, Adcy5, Adcy6, Adcy7, Adcy8, Adcy9, Adcy4, Gabrr3, Gabrr2, Gabrr1).
  Calcium cation/Sodium cation is linked to Grin3a group (relation type not given).
  Sodium cation is linked to Gria1 group (relation type not given).
  L-Adrenaline/L-Noradrenaline is linked to Adra1d/Adra1b/Adra1a, Adrb1/Adrb2, Adra2a/Adra2b/Adra2c and Slc6a2 (relation type not given).
  Adra1d/Adra1b/Adra1a activates Gna11/Gnaq.
  Gna11/Gnaq activates Plcb3 group.
  Adra2a/Adra2b/Adra2c activates Gnb5 group.
  Gnb5 group inhibits Adcy1 group.
  Adrb1/Adrb2 activates 122124612 [GNAS]/122124614 [GNAS].
  L-Adrenaline/L-Noradrenaline is linked to Slc18a2/Slc18a1 (relation type not given).
  Sodium cation/Calcium cation is linked to Grik1 group (relation type not given).
  L-Glutamate is linked to Slc17a6/Slc17a8/Slc17a7 (relation type not given).
  Histamine is linked to Hrh1, Hrh2 and Hrh3 (relation type not given).
  Hrh3 activates Gnb5 group.
  Hrh2 activates 122124612 [GNAS]/122124614 [GNAS].
  Hrh1 activates Gna11/Gnaq.
  Histamine is linked to Slc18a2/Slc18a1 (relation type not given).
  4-Aminobutanoate is linked to Gabbr1/Gabbr2, Gabrr3 group (Gabrr3, Gabrr2, Gabrr1, Gabra2, Gabra4, Gabra3, Gabra5, Gabra1, Gabra6, Gabrb1, Gabrb3, Gabrb2, Gabrd, Gabre, Gabrg1, Gabrg3, Gabrg2, Gabrp, Gabrq) and Slc6a1 group (Slc6a1, Slc6a11, Slc6a12, Slc6a13) (relation type not given).
  Gabbr1/Gabbr2 activates Gnb5 group.
  Glycine is linked to Glra1/Glrb/Glra3 and Slc6a9/Slc6a5 (relation type not given).
  Cl- is linked to Glra1/Glrb/Glra3 (relation type not given).
  4-Aminobutanoate is linked to Slc32a1 (relation type not given).
  ATP/ADP/UTP is linked to P2ry1 group (P2ry1, P2ry2, P2ry4, P2ry6, P2ry11) (relation type not given).
  P2ry1 group activates Gna11/Gnaq.
  ATP is linked to P2ry11 (relation type not given).
  P2ry11 activates 122124612 [GNAS]/122124614 [GNAS].
  Acetylcholine is linked to Chrm1/Chrm3/Chrm5, Chrm2/Chrm4 and Chrna3 group (Chrna3, Chrna4, Chrna7, Chrnb2, Chrnb4, Chrna6) (relation type not given).
  Chrm2/Chrm4 activates Gnb5 group.
  Chrm1/Chrm3/Chrm5 activates Gna11/Gnaq.
  Glycine is linked to Slc32a1 (relation type not given).
  ADP/UDP-glucose is linked to P2ry13/P2ry12/P2ry14 (relation type not given).
  P2ry13/P2ry12/P2ry14 activates Gnb5 group.
  ATP is linked to P2rx2 group (P2rx2, P2rx3, P2rx4, P2rx5, P2rx6) (relation type not given).
  ATP is linked to Adora1/Adora3 (relation type not given).
  Adora1/Adora3 activates 122124612 [GNAS]/122124614 [GNAS].
  Adenosine is linked to Adora2a/Adora2b (relation type not given).
  Adora2a/Adora2b activates Gnb5 group.
  Sodium cation/Calcium cation is linked to P2rx2 group (relation type not given).
  Ache is linked to Chat via Choline.
  Chat is linked to Slc18a3 via Acetylcholine.
  Sodium cation/Calcium cation is linked to Chrna3 group (relation type not given).
  Pomc activates Mc3r/Mc4r.
  Mc3r/Mc4r activates 122124612 [GNAS]/122124614 [GNAS].
  Dopamine is linked to Drd1, Drd5, Drd2/Drd3/Drd4 and Slc6a3 (relation type not given).
  Drd1 activates Gnaq.
  Drd2/Drd3/Drd4 activates Gnb5 group.
  Gnb5 group inhibits Adcy5.
  Drd5 activates Gnal/122124612 [GNAS]/122124614 [GNAS].
  Gnal/122124612 [GNAS]/122124614 [GNAS] activates Adcy5.
  Adcy5 is linked to Prkacb/Prkaca via 3',5'-Cyclic AMP.
  Dopamine is linked to Slc18a2/Slc18a1 (relation type not given).
  Agrp inhibits Mc3r/Mc4r.
  Pomc activates Ogfrl1 group (Ogfrl1, Ogfr, Oprd1, Oprk1, Oprl1, Oprm1).
  Ogfrl1 group activates Gnb5 group.
  Pdyn activates Ogfrl1 group.
  Penk activates Ogfrl1 group.
  Tac4/Tac1 activates Tacr1.
  Tacr1 activates Gna11/Gnaq.
  Serotonin is linked to Htr2c/Htr2b/Htr2a, Htr4/Htr6/Htr7, Htr1f group (Htr1f, Htr1e, Htr1b, Htr1d, Htr1a, Htr5a, 122112367 [HTR5]), Htr3b/Htr3a/122098855 [HTR3] and Slc6a4 (relation type not given).
  Htr1f group activates Gnb5 group.
  Htr4/Htr6/Htr7 activates 122124612 [GNAS]/122124614 [GNAS].
  Htr2c/Htr2b/Htr2a activates Gna11/Gnaq.
  Tac1 activates Tacr2.
  Tacr2 activates Gna11/Gnaq.
  Tac3 activates Tacr3.
  Tacr3 activates Gna11/Gnaq.
  Sodium cation is linked to Htr3b/Htr3a/122098855 [HTR3] (relation type not given).
  Serotonin is linked to Slc18a2/Slc18a1 (relation type not given).

Genes:
  Chat (122122332): choline O-acetyltransferase [K00623; EC 2.3.1.6]
  Ache (122113532): acetylcholinesterase [K01049; EC 3.1.1.7]
  Prkca (122128350): protein kinase C alpha type [K02677; EC 2.7.11.13]
  Chrm1 (122105224): muscarinic acetylcholine receptor M1 [K04129]
  Chrm2 (122105971): muscarinic acetylcholine receptor M2 [K04130]
  Chrm3 (122112994): muscarinic acetylcholine receptor M3 [K04131]
  Chrm4 (122105184): muscarinic acetylcholine receptor M4 [K04132]
  Chrm5 (122114594): muscarinic acetylcholine receptor M5 [K04133]
  Adra1a (122123528): alpha-1A adrenergic receptor isoform X1 [K04135]
  Adra1b (122125032): alpha-1B adrenergic receptor [K04136]
  Adra1d (122120429): alpha-1D adrenergic receptor [K04137]
  Adra2a (122116023): adrenergic receptor alpha-2A [K04138]
  Adra2b (122121312): adrenergic receptor alpha-2B [K04139]
  Adra2c (122100678): adrenergic receptor alpha-2C [K04140]
  Adrb1 (122115801): beta-1 adrenergic receptor [K04141]
  Adrb2 (122118249): beta-2 adrenergic receptor [K04142]
  Drd1 (122094999): dopamine receptor D1 [K04144]
  Drd2 (122110332): D(2) dopamine receptor isoform X1 [K04145]
  Drd3 (122105576): dopamine receptor D3 [K04146]
  Drd4 (122102583): dopamine receptor D4 [K04147]
  Hrh1 (122108199): histamine receptor H1 [K04149]
  Hrh2 (122094998): histamine receptor H2 [K04150]
  Hrh3 (122124998): histamine receptor H3 [K04151]
  Htr1f (122105465): 5-hydroxytryptamine receptor 1 [K04153]
  Htr1e (122107795): 5-hydroxytryptamine receptor 1 [K04153]
  Htr1b (122113957): 5-hydroxytryptamine receptor 1 [K04153]
  Htr1d (122115262): 5-hydroxytryptamine receptor 1 [K04153]
  Htr1a (122117330): 5-hydroxytryptamine receptor 1 [K04153]
  Htr2c (122095488): 5-hydroxytryptamine receptor 2 [K04157]
  Htr2b (122107360): 5-hydroxytryptamine receptor 2 [K04157]
  Htr2a (122112788): 5-hydroxytryptamine receptor 2 [K04157]
  Htr4 (122118190): 5-hydroxytryptamine receptor 4 [K04160]
  Htr5a (122105861): 5-hydroxytryptamine receptor 5 [K04161]
  122112367: 5-hydroxytryptamine receptor 5 [K04161]
  Htr6 (122115320): 5-hydroxytryptamine receptor 6 [K04162]
  Htr7 (122115827): 5-hydroxytryptamine receptor 7 [K04163]
  Mc3r (122124632): melanocortin 3 receptor [K04201]
  Mc4r (122098057): melanocortin 4 receptor [K04202]
  Oprd1 (122115269): delta-type opioid receptor [K04213]
  Oprk1 (122121946): kappa-type opioid receptor [K04214]
  Oprm1 (122106719): mu-type opioid receptor [K04215]
  Oprl1 (122101816): nociceptin receptor [K04216]
  Tacr1 (122125192): tachykinin receptor 1 [K04222]
  Tacr2 (122122351): tachykinin receptor 2 [K04223]
  Tacr3 (122127209): tachykinin receptor 3 [K04224]
  Adora1 (122109495): adenosine receptor A1 [K04265]
  Adora2a (122095929): adenosine receptor A2a [K04266]
  Adora2b (122103331): adenosine receptor A2b [K04267]
  Adora3 (122110686): adenosine receptor A3 [K04268]
  P2ry2 (122116543): P2Y purinoceptor 2 [K04269]
  P2ry1 (122112713): P2Y purinoceptor 1 [K04270]
  P2ry4 (122120638): P2Y purinoceptor 4 [K04271]
  P2ry6 (122116918): P2Y purinoceptor 6 [K04272]
  P2ry12 (122095198): P2Y purinoceptor 12 [K04298]
  P2ry14 (122095200): P2Y purinoceptor 14 [K04299]
  Prkacb (122104508): cAMP-dependent protein kinase catalytic subunit beta isoform X1 [K04345; EC 2.7.11.11]
  Prkaca (122119798): cAMP-dependent protein kinase catalytic subunit alpha isoform X1 [K04345; EC 2.7.11.11]
  Gng12 (122104327): guanine nucleotide-binding protein G(I)/G(S)/G(O) subunit gamma-12 [K04347]
  Gnao1 (122116328): guanine nucleotide-binding protein G(o) subunit alpha isoform X1 [K04534]
  Gnb1 (122127332): guanine nucleotide-binding protein G(I)/G(S)/G(T) subunit beta-1 [K04536]
  Gnb2 (122113749): guanine nucleotide-binding protein G(I)/G(S)/G(T) subunit beta-2 [K04537]
  Gnb4 (122099244): guanine nucleotide-binding protein subunit beta-4 [K04538]
  Gnb5 (122114508): guanine nucleotide-binding protein subunit beta-5 [K04539]
  Gng3 (122105120): guanine nucleotide-binding protein G(I)/G(S)/G(O) subunit gamma-3 [K04540]
  Gng4 (122113060): guanine nucleotide-binding protein G(I)/G(S)/G(O) subunit gamma-4 [K04541]
  Gng5 (122105860): guanine nucleotide-binding protein G(I)/G(S)/G(O) subunit gamma-5 [K04542]
  122115548: guanine nucleotide-binding protein G(I)/G(S)/G(O) subunit gamma-5-like [K04542]
  122115891: guanine nucleotide-binding protein G(I)/G(S)/G(O) subunit gamma-5-like [K04542]
  122122831: guanine nucleotide-binding protein G(I)/G(S)/G(O) subunit gamma-5-like [K04542]
  Gng7 (122099305): guanine nucleotide-binding protein G(I)/G(S)/G(O) subunit gamma-7 [K04543]
  Gng8 (122125901): guanine nucleotide-binding protein G(I)/G(S)/G(O) subunit gamma-8 [K04544]
  122104437: guanine nucleotide-binding protein G(I)/G(S)/G(O) subunit gamma-10 [K04545]
  122113091: guanine nucleotide-binding protein G(I)/G(S)/G(O) subunit gamma-10 [K04545]
  Gng10 (122121653): guanine nucleotide-binding protein G(I)/G(S)/G(O) subunit gamma-10 [K04545]
  Gng11 (122111861): guanine nucleotide-binding protein G(I)/G(S)/G(O) subunit gamma-11 [K04546]
  Gng13 (122101888): guanine nucleotide-binding protein G(I)/G(S)/G(O) subunit gamma-13 [K04547]
  Gngt1 (122111933): guanine nucleotide-binding protein G(T) subunit gamma-T1 [K04548]
  Gngt2 (122102139): guanine nucleotide-binding protein G(I)/G(S)/G(O) subunit gamma-T2 [K04549]
  Grm1 (122125197): metabotropic glutamate receptor 1 [K04603]
  Grm5 (122115429): metabotropic glutamate receptor 5 isoform X1 [K04604]
  Grm2 (122095718): metabotropic glutamate receptor 2 [K04605]
  Grm3 (122111913): metabotropic glutamate receptor 3 [K04606]
  Grm4 (122111366): metabotropic glutamate receptor 4 [K04607]
  Grm6 (122115391): metabotropic glutamate receptor 6 [K04608]
  Grm7 (122108085): metabotropic glutamate receptor 7 [K04609]
  Grm8 (122121813): metabotropic glutamate receptor 8 [K04610]
  Gabbr1 (122111284): gamma-aminobutyric acid type B receptor [K04615]
  Gabbr2 (122122782): gamma-aminobutyric acid type B receptor [K04615]
  Gnai2 (122095572): guanine nucleotide-binding protein G(i) subunit alpha-2 [K04630]
  Gnai3 (122105366): guanine nucleotide-binding protein G(i) subunit alpha-3 [K04630]
  Gnai1 (122111882): guanine nucleotide-binding protein G(i) subunit alpha-1 [K04630]
  122124612: guanine nucleotide-binding protein G(s) subunit alpha isoform X1 [K04632]
  122124614: neuroendocrine secretory protein 55-like [K04632]
  Gnal (122110945): guanine nucleotide-binding protein G(olf) subunit alpha [K04633]
  Gnaq (122095118): guanine nucleotide-binding protein G(q) subunit alpha [K04634]
  Gna11 (122099338): guanine nucleotide-binding protein subunit alpha-11 [K04635]
  Chrna3 (122123377): nicotinic acetylcholine receptor alpha-3 [K04805]
  Chrna4 (122101798): nicotinic acetylcholine receptor alpha-4 [K04806]
  Chrna6 (122107667): nicotinic acetylcholine receptor alpha-6 [K04808]
  Chrna7 (122122998): neuronal acetylcholine receptor subunit alpha-7 [K04809]
  Chrnb2 (122109550): nicotinic acetylcholine receptor beta-2 [K04813]
  Chrnb4 (122123378): nicotinic acetylcholine receptor beta-4 [K04815]
  122098855: 5-hydroxytryptamine receptor 3 [K04819]
  Htr3b (122110219): 5-hydroxytryptamine receptor 3 [K04819]
  Htr3a (122110349): 5-hydroxytryptamine receptor 3 [K04819]
  Slc6a1 (122108099): sodium- and chloride-dependent GABA transporter 1 [K05034]
  Slc6a2 (122116296): sodium-dependent noradrenaline transporter [K05035]
  Slc6a3 (122120948): sodium-dependent dopamine transporter [K05036]
  Slc6a4 (122118687): sodium-dependent serotonin transporter [K05037]
  Slc6a9 (122110139): sodium- and chloride-dependent glycine transporter 1 [K05038]
  Slc6a5 (122117711): sodium- and chloride-dependent glycine transporter 2 [K05038]
  Slc6a11 (122108084): sodium- and chloride-dependent GABA transporter 3 [K05044]
  Slc6a12 (122101700): sodium- and chloride-dependent betaine transporter isoform X1 [K05045]
  Slc6a13 (122101701): sodium- and chloride-dependent GABA transporter 2 [K05046]
  Gabra2 (122106694): gamma-aminobutyric acid receptor subunit alpha [K05175]
  Gabra4 (122106701): gamma-aminobutyric acid receptor subunit alpha [K05175]
  Gabra3 (122108464): gamma-aminobutyric acid receptor subunit alpha [K05175]
  Gabra5 (122122966): gamma-aminobutyric acid receptor subunit alpha [K05175]
  Gabra1 (122125018): gamma-aminobutyric acid receptor subunit alpha [K05175]
  Gabra6 (122125019): gamma-aminobutyric acid receptor subunit alpha [K05175]
  Gabrb1 (122106760): gamma-aminobutyric acid receptor subunit beta [K05181]
  Gabrb3 (122122989): gamma-aminobutyric acid receptor subunit beta [K05181]
  Gabrb2 (122125047): gamma-aminobutyric acid receptor subunit beta [K05181]
  Gabrd (122127327): gamma-aminobutyric acid receptor subunit delta [K05184]
  Gabre (122108467): gamma-aminobutyric acid receptor subunit epsilon [K05185]
  Gabrg1 (122106734): gamma-aminobutyric acid receptor subunit gamma [K05186]
  Gabrg3 (122122988): gamma-aminobutyric acid receptor subunit gamma [K05186]
  Gabrg2 (122125012): gamma-aminobutyric acid receptor subunit gamma [K05186]
  Gabrp (122101875): gamma-aminobutyric acid receptor subunit pi [K05189]
  Gabrr3 (122105664): gamma-aminobutyric acid receptor subunit rho [K05190]
  Gabrr2 (122107724): gamma-aminobutyric acid receptor subunit rho [K05190]
  Gabrr1 (122107766): gamma-aminobutyric acid receptor subunit rho [K05190]
  Gabrq (122108489): gamma-aminobutyric acid receptor subunit theta [K05192]
  Glra1 (122115452): glycine receptor alpha-1 [K05193]
  Glra3 (122126953): glycine receptor alpha-3 [K05195]
  Glrb (122097830): glycine receptor beta [K05196]
  Gria1 (122118549): glutamate receptor 1 [K05197]
  Gria2 (122097803): glutamate receptor 2 [K05198]
  Gria3 (122109939): glutamate receptor 3 [K05199]
  Gria4 (122104156): glutamate receptor 4 [K05200]
  Grik1 (122105568): glutamate receptor, ionotropic kainate 1 [K05201]
  Grik2 (122107742): glutamate receptor, ionotropic kainate 2 [K05202]
  Grik3 (122108895): glutamate receptor, ionotropic kainate 3 [K05203]
  Grik4 (122110408): glutamate receptor, ionotropic kainate 4 [K05204]
  Grik5 (122097431): glutamate receptor, ionotropic kainate 5 [K05205]
  Grin1 (122102555): glutamate receptor ionotropic, NMDA 1 isoform X1 [K05208]
  Grin2a (122123837): glutamate receptor ionotropic, NMDA 2A [K05209]
  Grin2b (122101235): glutamate receptor ionotropic, NMDA 2B [K05210]
  Grin2c (122094969): glutamate receptor ionotropic, NMDA 2C isoform X1 [K05211]
  Grin2d (122125845): glutamate receptor ionotropic, NMDA 2D [K05212]
  Grin3a (122122792): glutamate receptor ionotropic, NMDA 3A [K05213]
  Grin3b (122122701): glutamate receptor ionotropic, NMDA 3B [K05214]
  P2rx2 (122096677): P2X purinoceptor 2 [K05216]
  P2rx3 (122105376): P2X purinoceptor 3 [K05217]
  P2rx4 (122098569): P2X purinoceptor 4 [K05218]
  P2rx5 (122124851): P2X purinoceptor 5 [K05219]
  P2rx6 (122095974): P2X purinoceptor 6 [K05221]
  Pomc (122122541): pro-opiomelanocortin isoform X1 [K05228]
  Agrp (122126235): agouti related protein [K05231]
  Tac1 (122121853): tachykinin 1 [K05239]
  Tac3 (122124076): tachykinin 3 [K05240]
  Tac4 (122100373): tachykinin 4 [K05241]
  Slc1a1 (122124661): excitatory amino acid transporter 3 [K05612]
  Slc1a2 (122117609): excitatory amino acid transporter 2 isoform X1 [K05613]
  Slc1a3 (122117017): excitatory amino acid transporter 1 isoform X1 [K05614]
  Slc1a6 (122100301): excitatory amino acid transporter 4 [K05617]
  Slc1a7 (122112115): excitatory amino acid transporter 5 isoform X1 [K05618]
  Drd5 (122099782): dopamine receptor D5 [K05840]
  Plcb3 (122105124): 1-phosphatidylinositol 4,5-bisphosphate phosphodiesterase beta-3 [K05858; EC 3.1.4.11]
  Plcb2 (122114401): 1-phosphatidylinositol 4,5-bisphosphate phosphodiesterase beta-2 isoform X1 [K05858; EC 3.1.4.11]
  Plcb1 (122120299): 1-phosphatidylinositol 4,5-bisphosphate phosphodiesterase beta-1 isoform X1 [K05858; EC 3.1.4.11]
  Plcb4 (122120360): 1-phosphatidylinositol 4,5-bisphosphate phosphodiesterase beta-4 [K05858; EC 3.1.4.11]
  Gng2 (122106523): guanine nucleotide-binding protein G(I)/G(S)/G(O) subunit gamma-2 [K07826]
  Adcy1 (122128067): adenylate cyclase type 1 [K08041; EC 4.6.1.1]
  Adcy2 (122120987): adenylate cyclase type 2 [K08042; EC 4.6.1.1]
  Adcy3 (122122500): adenylate cyclase type 3 isoform X1 [K08043; EC 4.6.1.1]
  Adcy4 (122113375): adenylate cyclase type 4 [K08044; EC 4.6.1.1]
  Adcy5 (122097950): adenylate cyclase type 5 [K08045; EC 4.6.1.1]
  Adcy6 (122106258): adenylate cyclase type 6 isoform X1 [K08046; EC 4.6.1.1]
  Adcy7 (122119361): adenylate cyclase type 7 isoform X1 [K08047; EC 4.6.1.1]
  Adcy8 (122125337): adenylate cyclase type 8 isoform X1 [K08048; EC 4.6.1.1]
  Adcy9 (122123783): adenylate cyclase type 9 isoform X1 [K08049; EC 4.6.1.1]
  Slc18a2 (122115706): synaptic vesicular amine transporter [K08155]
  Slc18a1 (122127176): chromaffin granule amine transporter isoform X1 [K08155]
  P2ry11 (122119576): P2Y purinoceptor 11 [K08387]
  P2ry13 (122095197): P2Y purinoceptor 13 [K08388]
  Slc17a6 (122117782): vesicular glutamate transporter 2 [K12302]
  Slc17a8 (122119261): vesicular glutamate transporter 3 isoform X1 [K12302]
  Slc17a7 (122125846): vesicular glutamate transporter 1 [K12302]
  Slc5a7 (122121348): high affinity choline transporter 1 [K14387]
  Slc18a3 (122122381): vesicular acetylcholine transporter [K14636]
  Slc32a1 (122120552): vesicular inhibitory amino acid transporter [K15015]
  Pdyn (122120157): proenkephalin-B [K15840]
  Penk (122121948): proenkephalin-A [K18832]
  Prkcb (122116145): protein kinase C beta type isoform X1 [K19662; EC 2.7.11.13]
  Prkcg (122110671): protein kinase C gamma type isoform X1 [K19663; EC 2.7.11.13]
  Ogfrl1 (122113991): opioid growth factor receptor [K27951]
  Ogfr (122124987): opioid growth factor receptor [K27951]
